One carbon pool by folate - Bordetella bronchialis
KEGG pathway bbro00670
Organism: Bordetella bronchialis (Prokaryotes > Bacteria > Betaproteobacteria > Bordetella)
Derived from the reference map by orthology, which does not show that the pathway is active here.
Class: Metabolism > Metabolism of cofactors and vitamins

C1-unit interconversion, prokaryotes (module M00140, partly present):
(1) Tetrahydrofolate <=> 5,10-Methylenetetrahydrofolate. 5,10-Methylenetetrahydrofolate + Glycine + H2O <=> Tetrahydrofolate + L-Serine (R00945, EC 2.1.2.1). Catalysed by glycine hydroxymethyltransferase: glyA (BAU06_22475).
(2) 5,10-Methylenetetrahydrofolate <=> 5,10-Methenyltetrahydrofolate. 5,10-Methylenetetrahydrofolate + NADP+ <=> 5,10-Methenyltetrahydrofolate + NADPH (R01220, EC 1.5.1.5). Catalysed by methylenetetrahydrofolate dehydrogenase (NADP+) / methenyltetrahydrofolate cyclohydrolase: BAU06_11180.
(3) 5,10-Methenyltetrahydrofolate <=> 10-Formyltetrahydrofolate. 5,10-Methenyltetrahydrofolate + H2O <=> 10-Formyltetrahydrofolate + H+ (R01655, EC 3.5.4.9). Catalysed by methylenetetrahydrofolate dehydrogenase (NADP+) / methenyltetrahydrofolate cyclohydrolase: BAU06_11180.
(4) 10-Formyltetrahydrofolate <=> Tetrahydrofolate. Reaction R00943. No gene is listed for this step.

Methionine degradation (module M00035, partly present):
(1) L-Methionine => S-Adenosyl-L-methionine. Orthophosphate + Diphosphate + S-Adenosyl-L-methionine <=> ATP + L-Methionine + H2O (R00177, EC 2.5.1.6). Catalysed by S-adenosylmethionine synthetase: BAU06_24510.
(2) S-Adenosyl-L-methionine => S-Adenosyl-L-homocysteine. S-Adenosyl-L-methionine + DNA cytosine <=> S-Adenosyl-L-homocysteine + 5-Methylcytosine in DNA (R04858, EC 2.1.1.37). Catalysed by DNA (cytosine-5)-methyltransferase 1: BAU06_02090.
(3) S-Adenosyl-L-homocysteine => L-Homocysteine. S-Adenosyl-L-homocysteine + H2O <=> Adenosine + L-Homocysteine (R00192, EC 3.13.2.1). Catalysed by adenosylhomocysteinase: BAU06_24485.
(4) L-Serine + L-Homocysteine => L-Cystathionine. Reaction R01290. No gene is listed for this step.

Further reactions:
Betaine aldehyde => Betaine. Betaine aldehyde + NAD+ + H2O <=> Betaine + NADH + 2 H+ (R02565, EC 1.2.1.8). Catalysed by betaine-aldehyde dehydrogenase: BAU06_03165, BAU06_14985, BAU06_19700.
Betaine aldehyde => Betaine. Betaine aldehyde + NADP+ + H2O <=> Betaine + NADPH + 2 H+ (R02566, EC 1.2.1.8). Catalysed by betaine-aldehyde dehydrogenase: BAU06_03165, BAU06_14985, BAU06_19700.
5-Methyltetrahydrofolate <=> Tetrahydrofolate. 5-Methyltetrahydrofolate + L-Homocysteine <=> Tetrahydrofolate + L-Methionine (R00946, EC 2.1.1.13). Catalysed by 5-methyltetrahydrofolate--homocysteine methyltransferase: BAU06_23380.
Tetrahydrofolate <=> 5,10-Methylenetetrahydrofolate. [Protein]-S8-aminomethyldihydrolipoyllysine + Tetrahydrofolate <=> Dihydrolipoylprotein + 5,10-Methylenetetrahydrofolate + Ammonia (R04125, EC 2.1.2.10). Catalysed by glycine cleavage system T protein (aminomethyltransferase): gcvT (BAU06_02505).
5,10-Methylenetetrahydrofolate <=> Dihydrofolate. dUMP + 5,10-Methylenetetrahydrofolate <=> Dihydrofolate + dTMP (R02101, EC 2.1.1.45). Catalysed by thymidylate synthase: BAU06_02555.
Dihydrofolate <=> Tetrahydrofolate. Tetrahydrofolate + NAD+ <=> Dihydrofolate + NADH + H+ (R00936, EC 1.5.1.3). Catalysed by dihydrofolate reductase: BAU06_02550.
Dihydrofolate <=> Tetrahydrofolate. Tetrahydrofolate + NADP+ <=> Dihydrofolate + NADPH + H+ (R00939, EC 1.5.1.3). Catalysed by dihydrofolate reductase: BAU06_02550.
5,10-Methylenetetrahydrofolate => 5-Methyltetrahydrofolate. 5-Methyltetrahydrofolate + NAD+ <=> 5,10-Methylenetetrahydrofolate + NADH + H+ (R07168, EC 1.5.1.54). Catalysed by methylenetetrahydrofolate reductase (NADH): BAU06_24475.
5,10-Methenyltetrahydrofolate => Folinic acid. Folinic acid <=> 5,10-Methenyltetrahydrofolate + H2O (R02300, EC 2.1.2.10). Catalysed by glycine cleavage system T protein (aminomethyltransferase): gcvT.
Folinic acid => 5,10-Methenyltetrahydrofolate. ATP + Folinic acid + H+ <=> ADP + Orthophosphate + 5,10-Methenyltetrahydrofolate (R02301, EC 6.3.3.2). Catalysed by 5-formyltetrahydrofolate cyclo-ligase: BAU06_24445.
5,10-Methenyltetrahydrofolate => Tetrahydrofolate. 5'-Phosphoribosylglycinamide + 5,10-Methenyltetrahydrofolate + H2O <=> 5'-Phosphoribosyl-N-formylglycinamide + Tetrahydrofolate (R04326, EC 2.1.2.2). Catalysed by phosphoribosylglycinamide formyltransferase 1: BAU06_16210.
10-Formyltetrahydrofolate => Tetrahydrofolate. 10-Formyltetrahydrofolate + H2O <=> Formate + Tetrahydrofolate (R00944, EC 3.5.1.10). Catalysed by formyltetrahydrofolate deformylase: BAU06_05275.
10-Formyltetrahydrofolate <=> Tetrahydrofolate. 10-Formyltetrahydrofolate + 5'-Phosphoribosylglycinamide <=> Tetrahydrofolate + 5'-Phosphoribosyl-N-formylglycinamide (R04325, EC 2.1.2.2). Catalysed by phosphoribosylglycinamide formyltransferase 1: BAU06_16210.
10-Formyltetrahydrofolate <=> Tetrahydrofolate. 10-Formyltetrahydrofolate + 1-(5'-Phosphoribosyl)-5-amino-4-imidazolecarboxamide <=> Tetrahydrofolate + 1-(5'-Phosphoribosyl)-5-formamido-4-imidazolecarboxamide (R04560, EC 2.1.2.3). Catalysed by phosphoribosylaminoimidazolecarboxamide formyltransferase / IMP cyclohydrolase: BAU06_05475.
Folate => Tetrahydrofolate. Tetrahydrofolate + 2 NAD+ <=> Folate + 2 NADH + 2 H+ (R00937, EC 1.5.1.3). Catalysed by dihydrofolate reductase: BAU06_02550.
Folate => Tetrahydrofolate. Tetrahydrofolate + 2 NADP+ <=> Folate + 2 NADPH + 2 H+ (R00940, EC 1.5.1.3). Catalysed by dihydrofolate reductase: BAU06_02550.
Folate <=> Dihydrofolate. Dihydrofolate + NAD+ <=> Folate + NADH + H+ (R02235, EC 1.5.1.3). Catalysed by dihydrofolate reductase: BAU06_02550.
Folate <=> Dihydrofolate. Dihydrofolate + NADP+ <=> Folate + NADPH + H+ (R02236, EC 1.5.1.3). Catalysed by dihydrofolate reductase: BAU06_02550.

Other genes on the map:
BAU06_02515: glycine dehydrogenase (aminomethyl-transferring) [K00281; EC 1.4.4.2]
BAU06_11150: dihydrolipoyl dehydrogenase [K00382; EC 1.8.1.4]
BAU06_11205: dihydrolipoyl dehydrogenase [K00382; EC 1.8.1.4]
BAU06_18280: dihydrolipoyl dehydrogenase [K00382; EC 1.8.1.4]
BAU06_02510: glycine cleavage system protein H [K02437]

Modules complete in this genome:
Tetrahydrofolate biosynthesis, GTP => THF (M00126)
Glycine cleavage system (M00621)
